Benzoate degradation in unclassified Lachnospiraceae (metagenomic species pangenome msp_0561)
Subsystem of Gut microbiome atlas model msp_0561, a genome-scale metabolic model of unclassified Lachnospiraceae (metagenomic species pangenome msp_0561). It holds 10 reactions.
The model file names no subsystems; reactions are grouped by the subsystem or pathway that their identifiers have in BiGG, VMH, KEGG or MetaCyc, so a group may be only a fragment of its pathway.

1. 4-hydroxybenzoate,NADH:oxygen oxidoreductase (3-hydroxylating) (rxn00962), EC 1.14.13.2, 1.14.13.33
   NADPH + O2 + H+ + 4-Hydroxybenzoate → H2O + NADP + Protocatechuate  (cytosol)

2. Protocatechuate:oxygen 3,4-oxidoreductase (decyclizing) (rxn01192), EC 1.13.11.3
   O2 + Protocatechuate → 2 H+ + 3-Carboxy-cis,cis-muconate  (cytosol)

3. 2-Carboxy-2,5-dihydro-5-oxofuran-2-acetate lyase (decyclizing) (rxn02369), EC 5.5.1.2
   4-Carboxymuconolactone ⇌ H+ + 3-Carboxy-cis,cis-muconate  (cytosol)

4. (S)-3-Hydroxybutanoyl-CoA:NADP+ oxidoreductase (rxn01452), EC 1.1.1.157
   NADPH + H+ + Acetoacetyl-CoA → NADP + (S)-3-Hydroxybutyryl-CoA  (cytosol)

5. 4-Carboxymuconolactone carboxy-lyase (rxn02483), EC 4.1.1.44
   H+ + 4-Carboxymuconolactone ⇌ CO2 + 3-oxoadipate-enol-lactone  (cytosol)

6. 4-Carboxymethylbut-3-en-4-olide enol-lactonohydrolase (rxn02144), EC 3.1.1.24
   H2O + 3-oxoadipate-enol-lactone → H+ + 3-Oxoadipate  (cytosol)

7. Succinyl-CoA:3-oxoadipate CoA-transferase (rxn02143), EC 2.8.3.6
   Succinyl-CoA + 3-Oxoadipate ⇌ Succinate + 3-Oxoadipyl-CoA  (cytosol)

8. rxn03864, EC 1.1.1.-
   NADH + H+ + 2-Oxocyclohexane-1-carbonyl-CoA → NAD + 2-Hydroxycyclohexane-1-carboxyl-CoA  (cytosol)

9. benzoate 1,2-dioxygenase (rxn03897), EC 1.14.12.10
   NADH + O2 + H+ + Benzoate → NAD + cis-1,2-dihydroxybenzoate  (cytosol)

10. rxn03898, EC 1.14.12.10
   NADPH + O2 + H+ + Benzoate → NADP + cis-1,2-dihydroxybenzoate  (cytosol)